One subsystem of AGORA2 Bradyrhizobium elkanii USDA 76, a genome-scale metabolic model of Bradyrhizobium elkanii USDA 76, version 2.01: 5 reactions and 8 genes.

- Dimethylallyl diphosphate + Isopentenyl diphosphate => Geranyl diphosphate + Diphosphate in the cytosol. Dimethylallyltranstransferase (EC 2.5.1.1), encoded by g.32186.CDS.1232 and g.32186.CDS.1232 and (g.32186.CDS.3107 or g.32186.CDS.1232) and g.32186.CDS.1232.
- Geranyl diphosphate + Isopentenyl diphosphate => Farnesyl diphosphate + Diphosphate in the cytosol. Geranyltranstransferase (EC 2.5.1.10), encoded by (g.32186.CDS.1232 and (g.32186.CDS.3107 or g.32186.CDS.1232) and g.32186.CDS.1232 and g.32186.CDS.1232) or g.32186.CDS.1232.
- Farnesyl diphosphate + Isopentenyl diphosphate => 2-trans,6-trans,10-trans-geranylgeranyl diphosphate(3-) + Diphosphate in the cytosol. Farnesyltranstransferase (EC 2.5.1.29), encoded by g.32186.CDS.1232 or g.32186.CDS.1232 or (g.32186.CDS.3998 or g.32186.CDS.5080).
- Farnesyl diphosphate + Isopentenyl diphosphate => Diphosphate + trans,trans,cis-Geranylgeranyl diphosphate in the cytosol. Farnesyltranstransferase (Trans, Trans, Cis-Geranylgeranyl Diphosphate-Generating) (EC 2.5.1.-), encoded by g.32186.CDS.5711 or g.32186.CDS.1261.
- lanosterol => (S)-2,3-epoxysqualene in the cytosol. (S)-2,3-epoxysqualene synthase (EC 5.4.99.7), encoded by g.32186.CDS.7021 or g.32186.CDS.4562.

Subsystem: Cholesterol metabolism